IMP biosynthesis via de novo pathway in Marinomonas profundi

Class: Purine metabolism. Proteins placed by automatic annotation (unreviewed entries).

Sub-pathway: IMP from 5-formamido-1-(5-phospho-D-ribosyl)imidazole-4-carboxamide
Step 1 of 1: IMP cyclohydrolase (EC 3.5.4.10); phosphoribosylaminoimidazolecarboxamide formyltransferase (EC 2.1.2.3). Genes: purH (HGG82_12220, A0A847RDS0)
  IMP + H2O = 5-formamido-1-(5-phospho-D-ribosyl)imidazole-4-carboxamide [RHEA:18445]
  (6R)-10-formyltetrahydrofolate + 5-amino-1-(5-phospho-beta-D-ribosyl)imidazole-4-carboxamide = 5-formamido-1-(5-phospho-D-ribosyl)imidazole-4-carboxamide + (6S)-5,6,7,8-tetrahydrofolate [RHEA:22192]

Sub-pathway: N(1)-(5-phospho-D-ribosyl)glycinamide from 5-phospho-alpha-D-ribose 1-diphosphate
Step 1 of 2: amidophosphoribosyltransferase (EC 2.4.2.14). Genes: purF (HGG82_15080, A0A847QZS2)
  5-phospho-beta-D-ribosylamine + L-glutamate + diphosphate = 5-phospho-alpha-D-ribose 1-diphosphate + L-glutamine + H2O [RHEA:14905]
Step 2 of 2: phosphoribosylamine--glycine ligase (EC 6.3.4.13). Genes: purD (HGG82_12215, A0A847QYW4)
  5-phospho-beta-D-ribosylamine + glycine + ATP = N(1)-(5-phospho-beta-D-ribosyl)glycinamide + ADP + phosphate + H(+) [RHEA:17453]

Sub-pathway: N(2)-formyl-N(1)-(5-phospho-D-ribosyl)glycinamide from N(1)-(5-phospho-D-ribosyl)glycinamide (10-formyl THF route)
Step 1 of 1: phosphoribosylglycinamide formyltransferase 1 (EC 2.1.2.2). Genes: purN (HGG82_00665, A0A847R1T1)
  N(1)-(5-phospho-beta-D-ribosyl)glycinamide + (6R)-10-formyltetrahydrofolate = N(2)-formyl-N(1)-(5-phospho-beta-D-ribosyl)glycinamide + (6S)-5,6,7,8-tetrahydrofolate + H(+) [RHEA:15053]

Sub-pathway: 5-amino-1-(5-phospho-D-ribosyl)imidazole from N(2)-formyl-N(1)-(5-phospho-D-ribosyl)glycinamide
Step 1 of 2: phosphoribosylformylglycinamidine synthase (EC 6.3.5.3). Genes: purL (HGG82_10480, A0A847R6C0)
  N(2)-formyl-N(1)-(5-phospho-beta-D-ribosyl)glycinamide + L-glutamine + ATP + H2O = 2-formamido-N(1)-(5-O-phospho-beta-D-ribosyl)acetamidine + L-glutamate + ADP + phosphate + H(+) [RHEA:17129]
Step 2 of 2: phosphoribosylformylglycinamidine cyclo-ligase (EC 6.3.3.1). Genes: purM (HGG82_00670, A0A847R5K9)
  2-formamido-N(1)-(5-O-phospho-beta-D-ribosyl)acetamidine + ATP = 5-amino-1-(5-phospho-beta-D-ribosyl)imidazole + ADP + phosphate + H(+) [RHEA:23032]

Sub-pathway: 5-amino-1-(5-phospho-D-ribosyl)imidazole-4-carboxylate from 5-amino-1-(5-phospho-D-ribosyl)imidazole (N5-CAIR route)
Step 1 of 2: 5-(carboxyamino)imidazole ribonucleotide synthase (EC 6.3.4.18). Genes: purK (HGG82_14290, A0A847R8G9)
  5-amino-1-(5-phospho-beta-D-ribosyl)imidazole + hydrogencarbonate + ATP = 5-carboxyamino-1-(5-phospho-D-ribosyl)imidazole + ADP + phosphate + 2 H(+) [RHEA:19317]
Step 2 of 2: 5-(carboxyamino)imidazole ribonucleotide mutase (EC 5.4.99.18). Genes: purE (HGG82_14285, A0A847R474)
  5-carboxyamino-1-(5-phospho-D-ribosyl)imidazole + H(+) = 5-amino-1-(5-phospho-D-ribosyl)imidazole-4-carboxylate [RHEA:13193]

Sub-pathway: 5-amino-1-(5-phospho-D-ribosyl)imidazole-4-carboxamide from 5-amino-1-(5-phospho-D-ribosyl)imidazole-4-carboxylate
Step 1 of 2: phosphoribosylaminoimidazolesuccinocarboxamide synthase (EC 6.3.2.6). Genes: purC (HGG82_01470, A0A847QZ97)
  5-amino-1-(5-phospho-D-ribosyl)imidazole-4-carboxylate + L-aspartate + ATP = (2S)-2-[5-amino-1-(5-phospho-beta-D-ribosyl)imidazole-4-carboxamido]succinate + ADP + phosphate + 2 H(+) [RHEA:22628]
Step 2 of 2: adenylosuccinate lyase (EC 4.3.2.2). Genes: purB (HGG82_03445, A0A847R8U1)
  (2S)-2-[5-amino-1-(5-phospho-beta-D-ribosyl)imidazole-4-carboxamido]succinate = 5-amino-1-(5-phospho-beta-D-ribosyl)imidazole-4-carboxamide + fumarate [RHEA:23920]
  N(6)-(1,2-dicarboxyethyl)-AMP = fumarate + AMP [RHEA:16853]

Sub-pathway: formate from 10-formyl-5,6,7,8-tetrahydrofolate
Step 1 of 1: formyltetrahydrofolate deformylase (EC 3.5.1.10). Genes: purU (HGG82_05105, A0A847R0F3), purU (HGG82_04075, A0A847R468)
  (6R)-10-formyltetrahydrofolate + H2O = (6S)-5,6,7,8-tetrahydrofolate + formate + H(+) [RHEA:19833]
